D-ribose degradation in Rhodoferax sediminis

Class: Carbohydrate metabolism. Proteins placed by automatic annotation (unreviewed entries).

Sub-pathway: D-ribose 5-phosphate from beta-D-ribopyranose
Step 1 of 2: D-ribose pyranase (EC 5.4.99.62). Genes: rbsD (EUB48_07215, A0A515D9L2)
  beta-D-ribopyranose = beta-D-ribofuranose [RHEA:25432]
Step 2 of 2: ribokinase (EC 2.7.1.15). Genes: rbsK (EUB48_07220, A0A515D9L0)
  D-ribose + ATP = D-ribose 5-phosphate + ADP + H(+) [RHEA:13697]
